Photobacterium_phosphoreum_S20_bc16_testmultiplegenomes (TheMEMOLab/SalmonMicrobialGenomeAtlas_SMGA): Alanine and aspartate metabolism
Organism: Photobacterium phosphoreum
12 reactions and 14 genes.

- L-alanine + glyoxylate → Glycine + Pyruvate in the cytosol. Alanine glyoxylate aminotransferase (irreversible) (EC 2.6.1.44), encoded by Photobacterium_phosphoreum_S20_bc16__testmultiplegenomes.RAST.CDS.2074.
- L-alanine + H2O + NAD+ ⇌ H+ + NADH + Ammonium + Pyruvate in the cytosol. Alanine dehydrogenase (EC 1.4.1.1), encoded by Photobacterium_phosphoreum_S20_bc16__testmultiplegenomes.RAST.CDS.940.
- L-alanine ⇌ D-alanine in the cytosol. Alanine Racemase (EC 5.1.1.1), encoded by Photobacterium_phosphoreum_S20_bc16__testmultiplegenomes.RAST.CDS.1533 or Photobacterium_phosphoreum_S20_bc16__testmultiplegenomes.RAST.CDS.2987.
- 2 D-alanine + ATP → ADP + D-Alanyl-D-alanine + H+ + phosphate in the cytosol. D-alanine--D-alanine ligase (EC 6.3.2.4), encoded by Photobacterium_phosphoreum_S20_bc16__testmultiplegenomes.RAST.CDS.3223.
- D-aspartate ⇌ L-aspartate in the cytosol. aspartase racemase (EC 5.1.1.13), encoded by Photobacterium_phosphoreum_S20_bc16__testmultiplegenomes.RAST.CDS.2987.
- L-aspartate + ATP + L-citrulline → AMP + N(omega)-(L-Arginino)succinate + H+ + Diphosphate in the cytosol. Argininosuccinate Synthase (EC 6.3.4.5), encoded by Photobacterium_phosphoreum_S20_bc16__testmultiplegenomes.RAST.CDS.1995.
- N(omega)-(L-Arginino)succinate ⇌ L-arginine + Fumarate in the cytosol. Argininosuccinate Lyase (EC 4.3.2.1), encoded by Photobacterium_phosphoreum_S20_bc16__testmultiplegenomes.RAST.CDS.1996.
- L-aspartate + ATP + L-glutamine + H2O → AMP + L-asparagine + L-glutamate + H+ + Diphosphate in the cytosol. Asparagine Synthase (Glutamine-Hydrolysing) (EC 6.3.5.4), encoded by Photobacterium_phosphoreum_S20_bc16__testmultiplegenomes.RAST.CDS.905.
- L-asparagine + H2O → L-aspartate + Ammonium in the cytosol. L-Asparagine Amidohydrolase / Cyanoamino Acid Metabolism / Nitrogen Metabolism Ec:3.5.1.1 Ec:3.5.1.38, encoded by Photobacterium_phosphoreum_S20_bc16__testmultiplegenomes.RAST.CDS.2655 or Photobacterium_phosphoreum_S20_bc16__testmultiplegenomes.RAST.CDS.3520.
- L-aspartate → Fumarate + Ammonium in the cytosol. L-aspartase (EC 4.3.1.1), encoded by Photobacterium_phosphoreum_S20_bc16__testmultiplegenomes.RAST.CDS.1579.
- 2-Oxoglutarate + L-aspartate ⇌ L-glutamate + Oxaloacetate in the cytosol. Aspartate Transaminase (EC 2.6.1.1), encoded by Photobacterium_phosphoreum_S20_bc16__testmultiplegenomes.RAST.CDS.3436 or Photobacterium_phosphoreum_S20_bc16__testmultiplegenomes.RAST.CDS.639.
- N-acetyl-L-aspartate(2-) + H2O → Acetate + L-aspartate in the cytosol. N-Acetyl-L-Aspartate Amidohydrolase (EC 3.5.1.14, 3.5.1.15), encoded by Photobacterium_phosphoreum_S20_bc16__testmultiplegenomes.RAST.CDS.3502.

Genes: Photobacterium_phosphoreum_S20_bc16__testmultiplegenomes.RAST.CDS.2074, Photobacterium_phosphoreum_S20_bc16__testmultiplegenomes.RAST.CDS.3223, Photobacterium_phosphoreum_S20_bc16__testmultiplegenomes.RAST.CDS.940, Photobacterium_phosphoreum_S20_bc16__testmultiplegenomes.RAST.CDS.1533, Photobacterium_phosphoreum_S20_bc16__testmultiplegenomes.RAST.CDS.2987, Photobacterium_phosphoreum_S20_bc16__testmultiplegenomes.RAST.CDS.1996, Photobacterium_phosphoreum_S20_bc16__testmultiplegenomes.RAST.CDS.1995, Photobacterium_phosphoreum_S20_bc16__testmultiplegenomes.RAST.CDS.905, Photobacterium_phosphoreum_S20_bc16__testmultiplegenomes.RAST.CDS.1579, Photobacterium_phosphoreum_S20_bc16__testmultiplegenomes.RAST.CDS.3436, Photobacterium_phosphoreum_S20_bc16__testmultiplegenomes.RAST.CDS.639, Photobacterium_phosphoreum_S20_bc16__testmultiplegenomes.RAST.CDS.3502, Photobacterium_phosphoreum_S20_bc16__testmultiplegenomes.RAST.CDS.2655, Photobacterium_phosphoreum_S20_bc16__testmultiplegenomes.RAST.CDS.3520